Pathway: Fatty acid biosynthesis - Borrelia recurrentis
KEGG pathway bre00061
Organism: Borrelia recurrentis (Prokaryotes > Bacteria > Spirochaetota > Borrelia)
The steps and any description are KEGG's general ones. This genome's genes are matched to them by orthology.
Class: Metabolism > Lipid metabolism

Reactions
  Hexadecanoic acid => Palmitoyl-CoA. ATP + Hexadecanoic acid + CoA <=> AMP + Palmitoyl-CoA + Diphosphate (R01280, EC 6.2.1.3). Catalysed by long-chain-fatty-acid---CoA ligase: BRE_597, BRE_140.
  Long-chain fatty acid => Long-chain acyl-CoA. ATP + Long-chain fatty acid + CoA <=> AMP + Diphosphate + Long-chain acyl-CoA (R00390, EC 6.2.1.3). Catalysed by long-chain-fatty-acid---CoA ligase: BRE_597, BRE_140.

Other genes on the map
  BRE_709: acyl carrier protein [K02078]

Modules complete in this genome
  beta-Oxidation, acyl-CoA synthesis (M00086)
